Pathway: Ubiquinone and other terpenoid-quinone biosynthesis - Pseudomonas asiatica
KEGG pathway pasi00130
Organism: Pseudomonas asiatica (Prokaryotes > Bacteria > other Gammaproteobacteria > Pseudomonas)
Derived from the reference map by orthology, which does not show that the pathway is active here.
Only part of this genome's gene assignments is listed here.
Class: Metabolism > Metabolism of cofactors and vitamins

## Ubiquinone biosynthesis, prokaryotes, chorismate (+ polyprenyl-PP) => ubiquinol (module M00117, complete in this genome)
1. Chorismate <=> 4-Hydroxybenzoate. 4-Hydroxybenzoate + Pyruvate <=> Chorismate (R01302, EC 4.1.3.40). Catalysed by chorismate lyase: LG197_04430.
2. 4-Hydroxybenzoate + all-trans-Polyprenyl diphosphate => 4-Hydroxy-3-polyprenylbenzoate. all-trans-Polyprenyl diphosphate + 4-Hydroxybenzoate <=> 4-Hydroxy-3-polyprenylbenzoate + Diphosphate (R05000, EC 2.5.1.39). Catalysed by 4-hydroxybenzoate polyprenyltransferase: ubiA (LG197_04435).
3. 4-Hydroxy-3-polyprenylbenzoate => 2-Polyprenylphenol. 2-Polyprenylphenol + CO2 <=> 4-Hydroxy-3-polyprenylbenzoate (R04985, EC 4.1.1.98). Catalysed by 4-hydroxy-3-polyprenylbenzoate decarboxylase: ubiD (LG197_03825); flavin prenyltransferase: ubiX (LG197_07920).
4. 2-Polyprenylphenol => 2-Polyprenyl-6-hydroxyphenol. 2-Polyprenylphenol + NADPH + H+ + Oxygen <=> 2-Polyprenyl-6-hydroxyphenol + NADP+ + H2O (R08768, EC 1.14.13.240). Catalysed by 2-polyprenylphenol 6-hydroxylase: LG197_03735.
5. 2-Polyprenyl-6-hydroxyphenol => 2-Polyprenyl-6-methoxyphenol. 2-Polyprenyl-6-hydroxyphenol + S-Adenosyl-L-methionine <=> 2-Polyprenyl-6-methoxyphenol + S-Adenosyl-L-homocysteine (R08769, EC 2.1.1.222). Catalysed by 2-polyprenyl-6-hydroxyphenyl methylase / 3-demethylubiquinone-9 3-methyltransferase: ubiG (LG197_11930).
6. 2-Polyprenyl-6-methoxyphenol => 2-Methoxy-6-all-trans-polyprenyl-1,4-benzoquinol. 2-Polyprenyl-6-methoxyphenol + Oxygen <=> 2-Methoxy-6-all-trans-polyprenyl-1,4-benzoquinol + H2O (R12658, EC 1.14.13.-). Catalysed by 2-octaprenyl-6-methoxyphenol hydroxylase: ubiH (LG197_03745).
7. 2-Methoxy-6-all-trans-polyprenyl-1,4-benzoquinol => 5-Methoxy-2-methyl-3-(all-trans-polyprenyl)benzene-1,4-diol. S-Adenosyl-L-methionine + 2-Methoxy-6-all-trans-polyprenyl-1,4-benzoquinol <=> S-Adenosyl-L-homocysteine + 5-Methoxy-2-methyl-3-(all-trans-polyprenyl)benzene-1,4-diol (R09737, EC 2.1.1.201). Catalysed by demethylmenaquinone methyltransferase / 2-methoxy-6-polyprenyl-1,4-benzoquinol methylase: ubiE (LG197_02745).
8. 5-Methoxy-2-methyl-3-(all-trans-polyprenyl)benzene-1,4-diol => 3-Demethylubiquinol. 5-Methoxy-2-methyl-3-(all-trans-polyprenyl)benzene-1,4-diol + Reduced acceptor + Oxygen <=> 3-Demethylubiquinol + Acceptor + H2O (R12067, EC 1.14.99.60). Catalysed by 3-demethoxyubiquinol 3-hydroxylase: coq7 (LG197_07270).
9. 3-Demethylubiquinol => Ubiquinol. S-Adenosyl-L-methionine + 3-Demethylubiquinol <=> S-Adenosyl-L-homocysteine + Ubiquinol (R12657, EC 2.1.1.64). Catalysed by 2-polyprenyl-6-hydroxyphenyl methylase / 3-demethylubiquinone-9 3-methyltransferase: ubiG.

## Further reactions
  Demethylmenaquinol => Menaquinol. Demethylmenaquinol + S-Adenosyl-L-methionine <=> Menaquinol + S-Adenosyl-L-homocysteine (R09736, EC 2.1.1.163). Catalysed by demethylmenaquinone methyltransferase / 2-methoxy-6-polyprenyl-1,4-benzoquinol methylase: ubiE.
  Phylloquinone => Phylloquinol. Phylloquinone + NADH + H+ <=> Phylloquinol + NAD+ (R03816, EC 1.6.5.2). Catalysed by NAD(P)H dehydrogenase (quinone): LG197_17265, LG197_21525; NAD(P)H dehydrogenase (quinone): wrbA (LG197_11320).
  Links 2-Polyprenyl-3-methyl-6-methoxy-1,4-benzoquinone and 2-Polyprenyl-3-methyl-5-hydroxy-6-methoxy-1,4-benzoquinone. 2-Polyprenyl-3-methyl-6-methoxy-1,4-benzoquinone + Reduced acceptor + Oxygen <=> 2-Polyprenyl-3-methyl-5-hydroxy-6-methoxy-1,4-benzoquinone + Acceptor + H2O (R08775, EC 1.14.13.-). Catalysed by 3-demethoxyubiquinol 3-hydroxylase: coq7.
  Menaquinone => Menaquinol. Menaquinone + H+ + NADH <=> Menaquinol + NAD+ (R02964, EC 1.6.5.2). Catalysed by NAD(P)H dehydrogenase (quinone): LG197_17265, LG197_21525; NAD(P)H dehydrogenase (quinone): wrbA.
  3-(4-Hydroxyphenyl)pyruvate => Homogentisate. 3-(4-Hydroxyphenyl)pyruvate + Oxygen <=> Homogentisate + CO2 (R02521, EC 1.13.11.27). Catalysed by 4-hydroxyphenylpyruvate dioxygenase: hppD (LG197_20135).
  4-Hydroxybenzoyl-CoA => 4-Hydroxybenzoate. 4-Hydroxybenzoyl-CoA + H2O <=> 4-Hydroxybenzoate + CoA (R01301, EC 3.1.2.23). Catalysed by 4-hydroxybenzoyl-CoA thioesterase: ybgC (LG197_27175).
  2-Polyprenyl-6-methoxyphenol + Oxygen <=> 2-Polyprenyl-6-methoxy-1,4-benzoquinone + H2O (R08773, EC 1.14.13.-). Catalysed by 2-octaprenyl-6-methoxyphenol hydroxylase: ubiH.
  2-Polyprenyl-6-methoxy-1,4-benzoquinone + S-Adenosyl-L-methionine <=> 2-Polyprenyl-3-methyl-6-methoxy-1,4-benzoquinone + S-Adenosyl-L-homocysteine (R08774). Catalysed by demethylmenaquinone methyltransferase / 2-methoxy-6-polyprenyl-1,4-benzoquinol methylase: ubiE.

## Modules complete in this genome
  Ubiquinone biosynthesis, prokaryotes, chorismate (+ polyprenyl-PP) => ubiquinol (M00117)
